74940 (GEMsforTrophicLevels): Glycosphingolipid biosynthesis-lacto and neolacto series
Organism: Oncorhynchus tshawytscha
31 reactions and 72 genes.

reaction | equation | compartment | EC | gene rule | PMID
HMR_0859: Lactosylceramide 1, 3-N-Acetyl-Beta-D-Glucosaminyltransferase | LacCer pool + UDP-N-acetylglucosamine => H+ + lc3Cer + UDP | cytosol | 2.4.1.206 | ENSOTSG00005003540 or ENSOTSG00005021538 or LOC112251035 or ENSOTSG00005042455 | -
HMR_0860: Glucosaminylgalactosylglucosylceramide Beta-Galactosyltransferase | lc3Cer + UDP-galactose => H+ + lc4Cer + UDP | cytosol | 2.4.1.86 | LOC112260212 or ENSOTSG00005007286 or ENSOTSG00005007414 or ENSOTSG00005011448 or ENSOTSG00005027648 or ENSOTSG00005029156 or ENSOTSG00005034816 or LOC112227161 or ENSOTSG00005043467 | -
HMR_0861 | CMP-N-acetylneuraminate + lc4Cer => 3-isoLM1 + CMP | cytosol | 2.4.99.6 | LOC112265615 or LOC112251285 or ENSOTSG00005020605 or st3gal3b or LOC112260287 or ENSOTSG00005032472 or LOC112267189 or LOC112246643 | -
HMR_0862 | 3-isoLM1 + GDP-L-fucose => fuc-3-isoLM1 + GDP + H+ | cytosol | 2.4.1.65 | ENSOTSG00005000308 or ENSOTSG00005006016 or ENSOTSG00005009487 or ENSOTSG00005009618 or ENSOTSG00005009619 or ENSOTSG00005009621 or ENSOTSG00005025715 or ENSOTSG00005029231 or LOC112250512 or ENSOTSG00005031752 or ENSOTSG00005035929 or LOC112265903 or ENSOTSG00005043576 | -
HMR_0863 | GDP-L-fucose + lc4Cer => fuc-Lc4Cer + GDP + H+ | cytosol | 2.4.1.65 | ENSOTSG00005000308 or ENSOTSG00005006016 or ENSOTSG00005009487 or ENSOTSG00005009618 or ENSOTSG00005009619 or ENSOTSG00005009621 or ENSOTSG00005025715 or ENSOTSG00005029231 or LOC112250512 or ENSOTSG00005031752 or ENSOTSG00005035929 or LOC112265903 or ENSOTSG00005043576 | -
HMR_0865 | lc4Cer + UDP-galactose => G00038 + H+ + UDP | cytosol | 2.4.1.87 | LOC112258518 or ENSOTSG00005010858 or LOC112238627 or ENSOTSG00005037132 or LOC112225900 or ENSOTSG00005039973 or LOC112264537 | -
HMR_0875: HMR 0875 | lc3Cer + UDP-galactose => H+ + paragloboside + UDP | cytosol | 2.4.1.- | ENSOTSG00005008416 or LOC112231848 or LOC112228922 or LOC112256274 or ENSOTSG00005021840 or b4galt2 or LOC112231601 or LOC112245005 or ENSOTSG00005040512 or b4galt3 | -
HMR_0879 | paragloboside + UDP-galactose => H+ + nLc5Cer(G00051) + UDP | cytosol | 2.4.1.87 | LOC112258518 or ENSOTSG00005010858 or LOC112238627 or ENSOTSG00005037132 or LOC112225900 or ENSOTSG00005039973 or LOC112264537 | -
HMR_0888 | GDP-L-fucose + paragloboside => GDP + H+ + III3Fuc-nLc4Cer | cytosol | 2.4.1.152, 2.4.1.65, 2.4.1.- | ENSOTSG00005000308 or ENSOTSG00005000947 or ENSOTSG00005002485 or LOC112267801 or ENSOTSG00005004368 or ENSOTSG00005006016 or ENSOTSG00005009487 or ENSOTSG00005009618 or ENSOTSG00005009619 or ENSOTSG00005009621 or LOC112265742 or ENSOTSG00005016979 or ENSOTSG00005025585 or ENSOTSG00005025715 or ENSOTSG00005029231 or LOC112250512 or LOC112218062 or ENSOTSG00005031752 or ENSOTSG00005035929 or ENSOTSG00005042128 or LOC112265903 or ENSOTSG00005043576 | -
HMR_0889: N-Acetyllactosaminide Beta-1, 3-N-Acetylglucosaminyltransferase | paragloboside + UDP-N-acetylglucosamine => H+ + nLc5Cer + UDP | cytosol | 2.4.1.149, 2.4.1.- | b4gat1 or LOC112265228 or LOC112230368 or LOC112261449 or ENSOTSG00005027197 or LOC112262877 or ENSOTSG00005034511 or ENSOTSG00005035995 or LOC112214956 | -
HMR_0890: HMR 0890 | nLc5Cer + UDP-galactose => H+ + nLc6Cer + UDP | cytosol | 2.4.1.- | ENSOTSG00005008416 or LOC112231848 or LOC112228922 or LOC112256274 or ENSOTSG00005021840 or b4galt2 or LOC112231601 or LOC112245005 or ENSOTSG00005040512 or b4galt3 | -
HMR_0891 | nLc6Cer + UDP-N-acetylglucosamine => H+ + nLc7Cer + UDP | cytosol | 2.4.1.149, 2.4.1.- | b4gat1 or LOC112265228 or LOC112230368 or LOC112261449 or ENSOTSG00005027197 or LOC112262877 or ENSOTSG00005034511 or ENSOTSG00005035995 or LOC112214956 | -
HMR_0892 | nLc7Cer + UDP-galactose => H+ + nLc8Cer + UDP | cytosol | 2.4.1.- | ENSOTSG00005027197 or ENSOTSG00005035995 | -
HMR_0893 | GDP-L-fucose + nLc8Cer => G00084 + GDP + H+ | cytosol | 2.4.1.152, 2.4.1.65, 2.4.1.- | ENSOTSG00005000308 or ENSOTSG00005000947 or ENSOTSG00005002485 or LOC112267801 or ENSOTSG00005004368 or ENSOTSG00005006016 or ENSOTSG00005009487 or ENSOTSG00005009618 or ENSOTSG00005009619 or ENSOTSG00005009621 or LOC112265742 or ENSOTSG00005016979 or ENSOTSG00005025585 or ENSOTSG00005025715 or ENSOTSG00005029231 or LOC112250512 or LOC112218062 or ENSOTSG00005031752 or ENSOTSG00005035929 or ENSOTSG00005042128 or LOC112265903 or ENSOTSG00005043576 | -
HMR_0894 | G00084 + GDP-L-fucose => G00085 + GDP + H+ | cytosol | 2.4.1.152, 2.4.1.65, 2.4.1.- | ENSOTSG00005000308 or ENSOTSG00005000947 or ENSOTSG00005002485 or LOC112267801 or ENSOTSG00005004368 or ENSOTSG00005006016 or ENSOTSG00005009487 or ENSOTSG00005009618 or ENSOTSG00005009619 or ENSOTSG00005009621 or LOC112265742 or ENSOTSG00005016979 or ENSOTSG00005025585 or ENSOTSG00005025715 or ENSOTSG00005029231 or LOC112250512 or LOC112218062 or ENSOTSG00005031752 or ENSOTSG00005035929 or ENSOTSG00005042128 or LOC112265903 or ENSOTSG00005043576 | -
HMR_0895 | G00085 + GDP-L-fucose => G00086 + GDP + H+ | cytosol | 2.4.1.152, 2.4.1.65, 2.4.1.- | ENSOTSG00005000308 or ENSOTSG00005000947 or ENSOTSG00005002485 or LOC112267801 or ENSOTSG00005004368 or ENSOTSG00005006016 or ENSOTSG00005009487 or ENSOTSG00005009618 or ENSOTSG00005009619 or ENSOTSG00005009621 or LOC112265742 or ENSOTSG00005016979 or ENSOTSG00005025585 or ENSOTSG00005025715 or ENSOTSG00005029231 or LOC112250512 or LOC112218062 or ENSOTSG00005031752 or ENSOTSG00005035929 or ENSOTSG00005042128 or LOC112265903 or ENSOTSG00005043576 | -
HMR_0896 | GDP-L-fucose + nLc6Cer => GDP + H+ + V3Fuc-nLc6Cer | cytosol | 2.4.1.152, 2.4.1.65, 2.4.1.- | ENSOTSG00005000308 or ENSOTSG00005000947 or ENSOTSG00005002485 or LOC112267801 or ENSOTSG00005004368 or ENSOTSG00005006016 or ENSOTSG00005009487 or ENSOTSG00005009618 or ENSOTSG00005009619 or ENSOTSG00005009621 or LOC112265742 or ENSOTSG00005016979 or ENSOTSG00005025585 or ENSOTSG00005025715 or ENSOTSG00005029231 or LOC112250512 or LOC112218062 or ENSOTSG00005031752 or ENSOTSG00005035929 or ENSOTSG00005042128 or LOC112265903 or ENSOTSG00005043576 | -
HMR_0897 | GDP-L-fucose + V3Fuc-nLc6Cer => GDP + H+ + V3Fuc,III3Fuc-nLc6Cer | cytosol | 2.4.1.152, 2.4.1.65, 2.4.1.- | ENSOTSG00005000308 or ENSOTSG00005000947 or ENSOTSG00005002485 or LOC112267801 or ENSOTSG00005004368 or ENSOTSG00005006016 or ENSOTSG00005009487 or ENSOTSG00005009618 or ENSOTSG00005009619 or ENSOTSG00005009621 or LOC112265742 or ENSOTSG00005016979 or ENSOTSG00005025585 or ENSOTSG00005025715 or ENSOTSG00005029231 or LOC112250512 or LOC112218062 or ENSOTSG00005031752 or ENSOTSG00005035929 or ENSOTSG00005042128 or LOC112265903 or ENSOTSG00005043576 | -
HMR_0911: 4-Galactosyl-N-Acetylglucosaminide 3-Alpha-L-Fucosyltransferase | GDP-L-fucose + nLc6Cer => GDP + H+ + III3Fuc-nLc6Cer | cytosol | 2.4.1.152, 2.4.1.65, 2.4.1.- | ENSOTSG00005000308 or ENSOTSG00005000947 or ENSOTSG00005002485 or LOC112267801 or ENSOTSG00005004368 or ENSOTSG00005006016 or ENSOTSG00005009487 or ENSOTSG00005009618 or ENSOTSG00005009619 or ENSOTSG00005009621 or LOC112265742 or ENSOTSG00005016979 or ENSOTSG00005025585 or ENSOTSG00005025715 or ENSOTSG00005029231 or LOC112250512 or LOC112218062 or ENSOTSG00005031752 or ENSOTSG00005035929 or ENSOTSG00005042128 or LOC112265903 or ENSOTSG00005043576 | -
HMR_0873: 3-Galactosyl-N-Acetylglucosaminide 4-Alpha-L-Fucosyltransferase | G00040 + GDP + H+ <=> GDP-L-fucose + type I B glycolipid | cytosol | 2.4.1.65 | ENSOTSG00005000308 or ENSOTSG00005006016 or ENSOTSG00005009487 or ENSOTSG00005009618 or ENSOTSG00005009619 or ENSOTSG00005009621 or ENSOTSG00005025715 or ENSOTSG00005029231 or LOC112250512 or ENSOTSG00005031752 or ENSOTSG00005035929 or LOC112265903 or ENSOTSG00005043576 | -
HMR_0870: 3-Galactosyl-N-Acetylglucosaminide 4-Alpha-L-Fucosyltransferase | GDP-L-fucose + type I A glycolipid => fucacgalfucgalacglcgalgluside heparan sulfate + GDP + H+ | cytosol | 2.4.1.65 | ENSOTSG00005000308 or ENSOTSG00005006016 or ENSOTSG00005009487 or ENSOTSG00005009618 or ENSOTSG00005009619 or ENSOTSG00005009621 or ENSOTSG00005025715 or ENSOTSG00005029231 or LOC112250512 or ENSOTSG00005031752 or ENSOTSG00005035929 or LOC112265903 or ENSOTSG00005043576 | -
HMR_0871 | GDP-L-fucose + IV2Fuc-Lc4Cer => GDP + H+ + IV2Fuc,III4Fuc-Lc4Cer | cytosol | 2.4.1.65 | ENSOTSG00005000308 or ENSOTSG00005006016 or ENSOTSG00005009487 or ENSOTSG00005009618 or ENSOTSG00005009619 or ENSOTSG00005009621 or ENSOTSG00005025715 or ENSOTSG00005029231 or LOC112250512 or ENSOTSG00005031752 or ENSOTSG00005035929 or LOC112265903 or ENSOTSG00005043576 | -
HMR_0878: 4-Galactosyl-N-Acetylglucosaminide 3-Alpha-L-Fucosyltransferase | GDP-L-fucose + sialyl-3-paragloboside => GDP + H+ + IV3NeuAc,III3Fuc-nLc4Cer | cytosol | 2.4.1.152, 2.4.1.- | ENSOTSG00005000947 or ENSOTSG00005002485 or LOC112267801 or ENSOTSG00005004368 or ENSOTSG00005010540 or ENSOTSG00005011757 or LOC112265742 or ENSOTSG00005016979 or ENSOTSG00005025585 or LOC112218062 or ENSOTSG00005042128 | -
HMR_0882 | GDP-L-fucose + IV2Fuc-nLc4Cer => GDP + H+ + III3,IV2Fuc-nLc4Cer | cytosol | 2.4.1.152, 2.4.1.- | ENSOTSG00005000947 or ENSOTSG00005002485 or LOC112267801 or ENSOTSG00005004368 or ENSOTSG00005010540 or ENSOTSG00005011757 or LOC112265742 or ENSOTSG00005016979 or ENSOTSG00005025585 or LOC112218062 or ENSOTSG00005042128 | -
HMR_0899 | GDP-L-fucose + VI2Fuc-nLc6 => G00081 + GDP + H+ | cytosol | 2.4.1.152, 2.4.1.65, 2.4.1.- | ENSOTSG00005000308 or ENSOTSG00005000947 or ENSOTSG00005002485 or LOC112267801 or ENSOTSG00005004368 or ENSOTSG00005006016 or ENSOTSG00005009487 or ENSOTSG00005009618 or ENSOTSG00005009619 or ENSOTSG00005009621 or LOC112265742 or ENSOTSG00005016979 or ENSOTSG00005025585 or ENSOTSG00005025715 or ENSOTSG00005029231 or LOC112250512 or LOC112218062 or ENSOTSG00005031752 or ENSOTSG00005035929 or ENSOTSG00005042128 or LOC112265903 or ENSOTSG00005043576 | -
HMR_0900 | G00081 + GDP-L-fucose => G00082 + GDP + H+ | cytosol | 2.4.1.152, 2.4.1.65, 2.4.1.- | ENSOTSG00005000308 or ENSOTSG00005000947 or ENSOTSG00005002485 or LOC112267801 or ENSOTSG00005004368 or ENSOTSG00005006016 or ENSOTSG00005009487 or ENSOTSG00005009618 or ENSOTSG00005009619 or ENSOTSG00005009621 or LOC112265742 or ENSOTSG00005016979 or ENSOTSG00005025585 or ENSOTSG00005025715 or ENSOTSG00005029231 or LOC112250512 or LOC112218062 or ENSOTSG00005031752 or ENSOTSG00005035929 or ENSOTSG00005042128 or LOC112265903 or ENSOTSG00005043576 | -
HMR_0877: Alpha-N-Acetylneuraminate Alpha-2, 8-Sialyltransferase | CMP-N-acetylneuraminate + sialyl-3-paragloboside => 3,8-LD1 + CMP + H+ | cytosol | 2.4.99.8 | ENSOTSG00005018352 | -
HMR_0885 | type II A antigen + UDP-galactose => G00057 + H+ + UDP | cytosol | 2.4.1.- | - | -
HMR_0903 | G00072 + UDP-galactose => G00073 + H+ + UDP | cytosol | 2.4.1.- | - | -
HMR_0907: HMR 0907 | G00077 + UDP-galactose => H+ + iso-nLc8Cer + UDP | cytosol | 2.4.1.- | - | -
HMR_0912: UDP-Alpha-D-Galactose:Sphingosine 1-Beta-Galactosyltransferase | sphingosine + UDP-galactose <=> H+ + psychosine + UDP | cytosol | 2.4.1.23 | - | -